cis-zeatin biosynthesis

Organism: Oryza sativa japonica Nipponbare
Source: RiceCyc 3.0 (computationally predicted pathway/genome database)

Reactions in order:
1. a tRNA + dimethylallyl-PP => prenyl-tRNA + diphosphate (EC 2.5.1.8; RXN-4543)
   enzyme: adenylate dimethylallyltransferase, encoded by LOC_Os07g09220.1 (LOC_OS07G09220.1), LOC_Os01g49390.1 (LOC_OS01G49390.1), LOC_Os05g47840.1 (LOC_OS05G47840.1)
   enzyme: tRNA isopentenyltransferase, encoded by LOC_Os07g11050.1 (LOC_OS07G11050.1), LOC_Os06g51350.1 (LOC_OS06G51350.1), LOC_Os05g24660.1 (LOC_OS05G24660.1), LOC_Os03g24240.1 (LOC_OS03G24240.1), LOC_Os03g24440.1 (LOC_OS03G24440.1), LOC_Os03g59570.1 (LOC_OS03G59570.1)
   enzyme: tRNA isopentenyltransferase, mitochondrial precursor, putative, expressed, encoded by LOC_Os01g73760.1 (LOC_OS01G73760.1)
2. prenyl-tRNA => cis-prenyl-tRNA (RXN-4544)
   no enzyme is linked to this step in the database
3. cis-prenyl-tRNA => cis-zeatin riboside monophosphate (RXN-4545)
   no enzyme is linked to this step in the database
4. cis-zeatin riboside monophosphate + H2O => cis-zeatin riboside + phosphate (RXN-4542)
   no enzyme is linked to this step in the database
5. cis-zeatin riboside + H2O => cis-zeatin + D-ribose (RXN-4541)
   no enzyme is linked to this step in the database

Genes (10): LOC_Os07g09220.1, LOC_Os07g11050.1, LOC_Os06g51350.1, LOC_Os05g24660.1, LOC_Os01g49390.1, LOC_Os05g47840.1, LOC_Os03g24240.1, LOC_Os03g24440.1, LOC_Os03g59570.1, LOC_Os01g73760.1

Identifier: PWY-2781
Synonyms: cis-cytokinins biosynthesis; tRNA-dependent cytokinin biosynthesis
Pathway class: Cytokinins
Linked pathways: cis-zeatin -> cytokinins-O-glucoside biosynthesis -> cytokinins 9-N-glucoside biosynthesis -> cytokinins 7-N-glucoside biosynthesis; dimethylallyl-PP -> mevalonate pathway
Expected taxonomic range: Embryophyta
Evidence: computational
